Phytoene biosynthesis in Streptomyces sedi

Class: Carotenoid biosynthesis. Proteins placed by automatic annotation (unreviewed entries).

Other members. Genes: hpnD (FH715_22685, A0A5C4UV89)
